MapMan bin: Cell cycle organisation > mitosis and meiosis > metaphase to anaphase transition > Anaphase-Promoting Complex/Cyclosome (APC/C)-dependent ubiquitination > APC/C E3 ubiquitin protein ligase complex > platform subcomplex > component APC1
Species: Chara braunii
Database: MapMan bin assignment (PLAZA 5.0)
Identifier: 13.3.3.1.1.1.1
Parent bin: Cell cycle organisation > mitosis and meiosis > metaphase to anaphase transition > Anaphase-Promoting Complex/Cyclosome (APC/C)-dependent ubiquitination > APC/C E3 ubiquitin protein ligase complex > platform subcomplex

Genes assigned to this bin (1):
- CBR_g22845
